Organism: Saccharum spontaneum
Source: MapMan bin assignment (PLAZA 5.0)

Genes assigned to this bin (1):
- Sspon.01G0002550-2D

MapMan bin: Cytoskeleton organisation > microfilament network > actin polymerisation > SCAR/WAVE ARP2/3-activating complex > component PIROGI
Identifier: 20.2.2.2.1
Parent bin: Cytoskeleton organisation > microfilament network > actin polymerisation > SCAR/WAVE ARP2/3-activating complex
